Ribosome - Fusobacterium canifelinum
KEGG pathway fci03010
Organism: Fusobacterium canifelinum (Prokaryotes > Bacteria > Fusobacteriota > Fusobacterium)
The steps and any description are KEGG's general ones. This genome's genes are matched to them by orthology.
Class: Genetic Information Processing > Translation

[Genes]
- I6I83_00045: 16S ribosomal RNA [K01977]
- I6I83_00485: 16S ribosomal RNA [K01977]
- I6I83_01635: 16S ribosomal RNA [K01977]
- I6I83_09525: 16S ribosomal RNA [K01977]
- I6I83_09985: 16S ribosomal RNA [K01977]
- I6I83_00040: 23S ribosomal RNA [K01980]
- I6I83_00470: 23S ribosomal RNA [K01980]
- I6I83_01640: 23S ribosomal RNA [K01980]
- I6I83_09520: 23S ribosomal RNA [K01980]
- I6I83_09980: 23S ribosomal RNA [K01980]
- rrf (I6I83_00035): 5S ribosomal RNA [K01985]
- rrf (I6I83_00465): 5S ribosomal RNA [K01985]
- rrf (I6I83_01645): 5S ribosomal RNA [K01985]
- rrf (I6I83_09515): 5S ribosomal RNA [K01985]
- rrf (I6I83_09975): 5S ribosomal RNA [K01985]
- I6I83_02035: bifunctional 4-hydroxy-3-methylbut-2-enyl diphosphate reductase/30S ribosomal protein S1 [K02945]
- rpsB (I6I83_02690): 30S ribosomal protein S2 [K02967]
- rpsC (I6I83_02600): 30S ribosomal protein S3 [K02982]
- rpsD (I6I83_05135): 30S ribosomal protein S4 [K02986]
- rpsE (I6I83_02655): 30S ribosomal protein S5 [K02988]
- rpsF (I6I83_02535): 30S ribosomal protein S6 [K02990]
- rpsG (I6I83_10755): 30S ribosomal protein S7 [K02992]
- rpsH (I6I83_02640): 30S ribosomal protein S8 [K02994]
- rpsI (I6I83_04545): 30S ribosomal protein S9 [K02996]
- rpsJ (I6I83_02565): 30S ribosomal protein S10 [K02946]
- rpsK (I6I83_05130): 30S ribosomal protein S11 [K02948]
- I6I83_10760: 30S ribosomal protein S12 [K02950]
- rpsM (I6I83_05125): 30S ribosomal protein S13 [K02952]
- rpsN (I6I83_02635): 30S ribosomal protein S14 [K02954]
- rpsO (I6I83_00200): 30S ribosomal protein S15 [K02956]
- rpsP (I6I83_09995): 30S ribosomal protein S16 [K02959]
- rpsQ (I6I83_02615): 30S ribosomal protein S17 [K02961]
- I6I83_02540: 30S ribosomal protein S18 [K02963]
- rpsS (I6I83_02590): 30S ribosomal protein S19 [K02965]
- rpsT (I6I83_02925): 30S ribosomal protein S20 [K02968]
- I6I83_00540: 50S ribosomal protein L1 [K02863]
- rplB (I6I83_02585): 50S ribosomal protein L2 [K02886]
- rplC (I6I83_02570): 50S ribosomal protein L3 [K02906]
- rplD (I6I83_02575): 50S ribosomal protein L4 [K02926]
- rplE (I6I83_02630): 50S ribosomal protein L5 [K02931]
- rplF (I6I83_02645): 50S ribosomal protein L6 [K02933]
- rplI (I6I83_03305): 50S ribosomal protein L9 [K02939]
- I6I83_00535: 50S ribosomal protein L10 [K02864]
- rplK (I6I83_00545): 50S ribosomal protein L11 [K02867]
- rplL (I6I83_00530): 50S ribosomal protein L7/L12 [K02935]
- rplM (I6I83_04540): 50S ribosomal protein L13 [K02871]
- rplN (I6I83_02620): 50S ribosomal protein L14 [K02874]
- rplO (I6I83_02665): 50S ribosomal protein L15 [K02876]
- rplP (I6I83_02605): 50S ribosomal protein L16 [K02878]
- rplQ (I6I83_05145): 50S ribosomal protein L17 [K02879]
- rplR (I6I83_02650): 50S ribosomal protein L18 [K02881]
- rplS (I6I83_09535): 50S ribosomal protein L19 [K02884]
- rplT (I6I83_04520): 50S ribosomal protein L20 [K02887]
- rplU (I6I83_06005): 50S ribosomal protein L21 [K02888]
- rplV (I6I83_02595): 50S ribosomal protein L22 [K02890]
- rplW (I6I83_02580): 50S ribosomal protein L23 [K02892]
- rplX (I6I83_02625): 50S ribosomal protein L24 [K02895]
- rpmA (I6I83_05995): 50S ribosomal protein L27 [K02899]
- I6I83_10240: 50S ribosomal protein L28 [K02902]
- rpmC (I6I83_02610): 50S ribosomal protein L29 [K02904]
- rpmD (I6I83_02660): 50S ribosomal protein L30 [K02907]
- I6I83_09315: type B 50S ribosomal protein L31 [K02909]
- rpmF (I6I83_09815): 50S ribosomal protein L32 [K02911]
- rpmG (I6I83_00565): 50S ribosomal protein L33 [K02913]
- rpmH (I6I83_01045): 50S ribosomal protein L34 [K02914]
- rpmI (I6I83_04525): 50S ribosomal protein L35 [K02916]
- rpmJ (I6I83_05120): 50S ribosomal protein L36 [K02919]
